Biotin biosynthesis in Larkinella rosea

Class: Cofactor biosynthesis. Proteins placed by automatic annotation (unreviewed entries).

Sub-pathway: 7,8-diaminononanoate from 8-amino-7-oxononanoate (SAM route)
Step 1 of 1: adenosylmethionine--8-amino-7-oxononanoate transaminase (EC 2.6.1.62). Genes: bioA (EHT25_27435, A0A3P1BCF6)
  (8S)-8-amino-7-oxononanoate + S-adenosyl-L-methionine = S-adenosyl-4-methylsulfanyl-2-oxobutanoate + (7R,8S)-7,8-diammoniononanoate [RHEA:16861]

Sub-pathway: biotin from 7,8-diaminononanoate
Step 1 of 2: dethiobiotin synthase (EC 6.3.3.3). Genes: bioD (EHT25_27440, A0A3P1BCG0)
  (7R,8S)-7,8-diammoniononanoate + CO2 + ATP = (4R,5S)-dethiobiotin + ADP + phosphate + 3 H(+) [RHEA:15805]
  (7R,8S)-8-amino-7-(carboxyamino)nonanoate + ATP = (4R,5S)-dethiobiotin + ADP + phosphate + H(+) [RHEA:63684]
Step 2 of 2: biotin synthase (EC 2.8.1.6). Genes: bioB (EHT25_17825, A0A3P1BMP1)
  (4R,5S)-dethiobiotin + (sulfur carrier)-SH + 2 reduced [2Fe-2S]-[ferredoxin] + 2 S-adenosyl-L-methionine = (sulfur carrier)-H + biotin + 2 5'-deoxyadenosine + 2 L-methionine + 2 oxidized [2Fe-2S]-[ferredoxin] [RHEA:22060]
